# Polyketide sugar unit biosynthesis - Noviherbaspirillum sp. UKPF54
KEGG pathway nok00523
Organism: Noviherbaspirillum sp. UKPF54 (Prokaryotes > Bacteria > Betaproteobacteria > Noviherbaspirillum)
Genes are placed on KEGG's reference pathway by orthology. The organism may not use every step.
Class: Metabolism > Metabolism of terpenoids and polyketides

dTDP-L-Rha biosynthesis, Glc-1P => dTDP-L-Rha (module M00793, partly present)
Step 1: D-Glucose 1-phosphate => dTDP-glucose. dTTP + D-Glucose 1-phosphate <=> Diphosphate + dTDP-glucose (R02328, EC 2.7.7.24). Catalysed by glucose-1-phosphate thymidylyltransferase: rfbA (FAY22_13395).
Step 2: dTDP-glucose => dTDP-4-oxo-6-deoxy-D-glucose. dTDP-glucose <=> dTDP-4-oxo-6-deoxy-D-glucose + H2O (R06513, EC 4.2.1.46). Catalysed by dTDP-glucose 4,6-dehydratase: rfbB (FAY22_13405).
Step 3: dTDP-4-oxo-6-deoxy-D-glucose <=> dTDP-4-dehydro-beta-L-rhamnose (R06514, EC 5.1.3.13). Catalysed by dTDP-4-dehydrorhamnose 3,5-epimerase: rfbC (FAY22_13390), rfbC (FAY22_09145).
Step 4: dTDP-4-dehydro-beta-L-rhamnose => dTDP-L-rhamnose. Reaction R02777. No gene is listed for this step.
